Lipoprotein biosynthesis (N-acyl transfer) in Aliivibrio salmonicida LFI1238

Class: Protein modification. Proteins placed by automatic annotation (unreviewed entries).

Member: apolipoprotein N-acyltransferase (EC 2.3.1.269). Genes: lnt (VSAL_I0992, B6EIN4)
  N-terminal S-1,2-diacyl-sn-glyceryl-L-cysteinyl-[lipoprotein] + a glycerophospholipid = N-acyl-S-1,2-diacyl-sn-glyceryl-L-cysteinyl-[lipoprotein] + a 2-acyl-sn-glycero-3-phospholipid + H(+) [RHEA:48228]
